(R)-mevalonate biosynthesis in Phoenix dactylifera

Class: Metabolic intermediate biosynthesis. Proteins placed by automatic annotation (unreviewed entries).

Sub-pathway: (R)-mevalonate from acetyl-CoA
Step 2 of 3: hydroxymethylglutaryl-CoA synthase (EC 2.3.3.10). Genes: LOC103697677 (A0A8B7BIQ7), LOC103721380 (A0A8B8ZBR7)
  acetoacetyl-CoA + acetyl-CoA + H2O = (3S)-3-hydroxy-3-methylglutaryl-CoA + CoA + H(+) [RHEA:10188]
Step 3 of 3: hydroxymethylglutaryl-CoA reductase (NADPH) (EC 1.1.1.34). Genes: LOC103698006 (A0A8B7BJJ9), LOC103702268 (A0A8B7BPJ7), LOC103711741 (A0A8B7CCL2), LOC103713865 (A0A8B9AVA9)
  (R)-mevalonate + 2 NADP(+) + CoA = (3S)-3-hydroxy-3-methylglutaryl-CoA + 2 NADPH + 2 H(+) [RHEA:15989]
